Organism: Corynebacterium spheniscorum. Proteins placed by automatic annotation (unreviewed entries).

Sub-pathway: nicotinate D-ribonucleotide from nicotinate
Step 1 of 1: nicotinate phosphoribosyltransferase (EC 6.3.4.21). Genes: SAMN05660282_00368 (A0A1I2QID4)
  5-phospho-alpha-D-ribose 1-diphosphate + nicotinate + ATP + H2O = nicotinate beta-D-ribonucleotide + ADP + phosphate + diphosphate [RHEA:36163]

Sub-pathway: deamido-NAD(+) from nicotinate D-ribonucleotide
Step 1 of 1: nicotinate-nucleotide adenylyltransferase (EC 2.7.7.18). Genes: nadD (SAMN05660282_00460, A0A1I2QKL4)
  nicotinate beta-D-ribonucleotide + ATP + H(+) = deamido-NAD(+) + diphosphate [RHEA:22860]

Sub-pathway: NAD(+) from deamido-NAD(+) (ammonia route)
Step 1 of 1: NAD(+) synthase (EC 6.3.1.5). Genes: nadE (SAMN05660282_00345, A0A1I2Q9C2)
  deamido-NAD(+) + NH4(+) + ATP = AMP + diphosphate + NAD(+) + H(+) [RHEA:21188]

Pathway: NAD(+) biosynthesis (cofactor biosynthesis) in Corynebacterium spheniscorum.
